Organism: Anaerocolumna sedimenticola. Proteins placed by automatic annotation (unreviewed entries).

Sub-pathway: (S)-dihydroorotate from bicarbonate
Step 1 of 3: carbamoyl-phosphate synthase (glutamine-hydrolyzing) (EC 6.3.5.5); glutaminase (EC 3.5.1.2). Genes: carA (Ana3638_21465, A0A6P1TS00)
  hydrogencarbonate + L-glutamine + 2 ATP + H2O = carbamoyl phosphate + L-glutamate + 2 ADP + phosphate + 2 H(+) [RHEA:18633]
  L-glutamine + H2O = L-glutamate + NH4(+) [RHEA:15889]
Step 1 of 3: carbamoyl-phosphate synthase (glutamine-hydrolyzing) (EC 6.3.5.5); carbamoyl-phosphate synthase (ammonia) (EC 6.3.4.16). Genes: carB (Ana3638_21460, A0A6P1TSU1)
  hydrogencarbonate + L-glutamine + 2 ATP + H2O = carbamoyl phosphate + L-glutamate + 2 ADP + phosphate + 2 H(+) [RHEA:18633]
  hydrogencarbonate + NH4(+) + 2 ATP = carbamoyl phosphate + 2 ADP + phosphate + 2 H(+) [RHEA:18029]
Step 2 of 3: aspartate carbamoyltransferase (EC 2.1.3.2). Genes: pyrB (Ana3638_16440, A0A6P1TQJ7)
  carbamoyl phosphate + L-aspartate = N-carbamoyl-L-aspartate + phosphate + H(+) [RHEA:20013]

Sub-pathway: UMP from orotate
Step 1 of 2: orotate phosphoribosyltransferase (EC 2.4.2.10). Genes: pyrE (Ana3638_20585, A0A6P1TSE0)
  orotidine 5'-phosphate + diphosphate = orotate + 5-phospho-alpha-D-ribose 1-diphosphate [RHEA:10380]

Not placed at a step:
Other members. Genes: pyrK (Ana3638_20595, A0A6P1TRL0)

Pathway: UMP biosynthesis via de novo pathway (pyrimidine metabolism) in Anaerocolumna sedimenticola.
